Organism: Prunus mume
Source: PlantRegMap
Method: promoter motif matches that lie in conserved elements or pass the FunTFBS conservation filter

Targets with a functional binding site (FunTFBS) (6):
LOC103326904, LOC103331510, LOC103342760, LOC103320838, LOC103324766, LOC103342698

Targets with a motif in a conserved element (43):
LOC103319695, LOC103324094, LOC103327727, LOC103326309, LOC103341560, LOC103333294, LOC103323456, LOC103339215, LOC103334111, LOC103341666, LOC103328948, LOC103327129, LOC103318688, LOC103335415, LOC103324768, LOC103341071, LOC103344415, LOC103337593, LOC103331226, LOC103330954, LOC103338008, LOC103331788, LOC103327941, LOC103327622, LOC103337457,
LOC103323394, LOC103343209, LOC103326356, LOC103320916, LOC103342769, LOC103320825, LOC103324506, LOC103340898, LOC103333280, LOC103321072, LOC103340025, LOC103322449, LOC103320108, LOC103334005, LOC103339555, LOC103342783, LOC103326494, LOC103336406

Regulon: LOC103324391 targets
Product: myb-like HTH transcriptional regulator family protein
